Selenocompound metabolism - Vibrio pomeroyi YSX02
KEGG pathway vpx00450
Organism: Vibrio pomeroyi YSX02
The steps and any description are KEGG's general ones. This genome's genes are matched to them by orthology.
Only part of this genome's gene assignments is listed here.
Class: Metabolism > Metabolism of other amino acids

Reactions:
  Selenate => Adenylyl selenate. ATP + Selenate <=> Diphosphate + Adenylyl selenate (R04929, EC 2.7.7.4). Catalysed by sulfate adenylyltransferase subunit 2: cysD (L0992_14275).
